PpGpp biosynthesis in Acetohalobium arabaticum DSM 5501

Class: Purine metabolism. Proteins placed by automatic annotation (unreviewed entries).

Sub-pathway: ppGpp from GTP
Step 1 of 2: GTP diphosphokinase (EC 2.7.6.5). Genes: Acear_0718 (D9QVJ9)
  GTP + ATP = guanosine 3'-diphosphate 5'-triphosphate + AMP [RHEA:22088]
